Protein homeostasis > proteolysis > serine-type peptidase activities > S8-class protease (subtilisin) families > protease (SBT6.2)
Manihot esculenta, MapMan bin assignment (MapMan store resource 540)

Identifier: 19.4.2.1.7
Parent bin: Protein homeostasis > proteolysis > serine-type peptidase activities > S8-class protease (subtilisin) families

Genes assigned to this bin (1):
- LOC110617460 (tripeptidyl-peptidase 2)
